L-leucine biosynthesis in Gemmata massiliana

Class: Amino-acid biosynthesis. Proteins placed by automatic annotation (unreviewed entries).

Sub-pathway: L-leucine from 3-methyl-2-oxobutanoate
Step 1 of 4: 2-isopropylmalate synthase (EC 2.3.3.13). Genes: leuA (SOIL9_33480, A0A6P2D1A6)
  3-methyl-2-oxobutanoate + acetyl-CoA + H2O = (2S)-2-isopropylmalate + CoA + H(+) [RHEA:21524]
Step 4 of 4: branched-chain-amino-acid transaminase (EC 2.6.1.42). Genes: ilvE (SOIL9_68000, A0A6P2CT97)
  L-leucine + 2-oxoglutarate = 4-methyl-2-oxopentanoate + L-glutamate [RHEA:18321]
  L-valine + 2-oxoglutarate = 3-methyl-2-oxobutanoate + L-glutamate [RHEA:24813]
  L-isoleucine + 2-oxoglutarate = (S)-3-methyl-2-oxopentanoate + L-glutamate [RHEA:24801]
